UDP-alpha-D-xylose biosynthesis in Euzebya pacifica

Class: Nucleotide-sugar biosynthesis. Proteins placed by automatic annotation (unreviewed entries).

Other members. Genes: DVS28_a0959 (A0A346XTW3), DVS28_a1715 (A0A346XW09)
